A KEGG organism pathway
Organism: Mycolicibacterium helvum (Prokaryotes > Bacteria > Actinomycetota > Mycolicibacterium)
The steps and any description are KEGG's general ones. This genome's genes are matched to them by orthology.

## Reactions
D-Glucose 1-phosphate => dTDP-glucose. dTTP + D-Glucose 1-phosphate <=> Diphosphate + dTDP-glucose (R02328, EC 2.7.7.24). Catalysed by glucose-1-phosphate thymidylyltransferase: MHEL_07110, rmlA (MHEL_17220).
dTDP-glucose => dTDP-4-oxo-6-deoxy-D-glucose. dTDP-glucose <=> dTDP-4-oxo-6-deoxy-D-glucose + H2O (R06513, EC 4.2.1.46). Catalysed by dTDP-glucose 4,6-dehydratase: rmlB1 (MHEL_07100), rmlB (MHEL_33690).

## Compounds on the reference map, across all species
D-Glucose 1-phosphate; dTDP-glucose; dTDP-4-amino-4,6-dideoxy-D-glucose; Acarbose; dTDP-4-oxo-6-deoxy-D-glucose; Validamycin A; 2-epi-5-epi-Valiolone; 2-epi-5-epi-Valiolone 7-phosphate; 5-epi-Valiolone 7-phosphate; 5-epi-Valiolone; 2-Keto-5-epi-valiolone; Valienone; Valienone 7-phosphate; Salbostatin; Cetoniacytone A; Validoxylamine A; alpha-D-Sedoheptulopyranose 7-phosphate; Acarbose 7IV-phosphate; 5-epi-Valiolol 7-phosphate; 1-epi-Valienol 7-phosphate; 1,7-Diphospho-1-epi-valienol; NDP-1-epi-valienol 7-phosphate; dTDP-acarviose-7-phosphate; 1-epi-Valienol 1-phosphate; NDP-1-epi-valienol; Salbostatin 6'-phosphate; Validamine 7-phosphate; Validone 7-phosphate; Validoxylamine A 7'-phosphate; 2-Amino-5-epi-valiolone; 2-Aminovalienone; Cetoniacytone B; Validamycin B; Valienol 1-phosphate; GDP-valienol; Valienol 7-phosphate

The pathway described above: Acarbose and validamycin biosynthesis - Mycolicibacterium helvum
KEGG pathway mhev00525
Class: Metabolism > Biosynthesis of other secondary metabolites

## Related pathways
Pentose phosphate pathway; Amino sugar and nucleotide sugar metabolism
